GMP biosynthesis in Palaeococcus pacificus DY20341

Class: Purine metabolism. Proteins placed by automatic annotation (unreviewed entries).

Sub-pathway: GMP from XMP (L-Gln route)
Step 1 of 1: GMP synthase (glutamine-hydrolyzing) (EC 6.3.5.2). Genes: guaAB (PAP_00690, A0A075LR72), guaAA (PAP_00695, A0A075LRK8)
  XMP + L-glutamine + ATP + H2O = GMP + L-glutamate + AMP + diphosphate + 2 H(+) [RHEA:11680]
